A KEGG organism pathway
Organism: Hoyosella subflava (Prokaryotes > Bacteria > Actinomycetota > Hoyosella)
The steps and any description are KEGG's general ones. This genome's genes are matched to them by orthology.

Reactions:
* 5-Fluoromuconolactone => 2-Maleylacetate. 5-Fluoromuconolactone + H2O <=> 2-Maleylacetate + Hydrofluoric acid (R08120, EC 3.1.1.45). Catalysed by carboxymethylenebutenolidase: AS9A_0666, AS9A_1739.
* 4-Fluoromuconolactone => 2-Maleylacetate. 4-Fluoromuconolactone + H2O <=> 2-Maleylacetate + Hydrofluoric acid (R08121, EC 3.1.1.45). Catalysed by carboxymethylenebutenolidase: AS9A_0666, AS9A_1739.

Compounds on the reference map, across all species:
Catechol; 2-Maleylacetate; 2-Chlorobenzoate; 2-Fluorobenzoate; 3-Fluorobenzoate; 4-Chlorobenzoate; 4-Fluorobenzoate; 4-Fluorobenzoyl-CoA; 4-Hydroxybenzoyl-CoA; 3,5-Dibromo-4-hydroxybenzoate; Bromoxynil; 4-Chlorobenzoyl-CoA; 2,4-Dichlorobenzoate; 2,4-Dichlorobenzoyl-CoA; Fluorobenzene; 3,5-Dibromo-4-hydroxybenzamide; 2,6-Dibromophenol; 2,6-Dibromohydroquinone; 2-Bromomaleylacetate; 3-Fluorocatechol; 4-Fluorocatechol; 3-Fluoro-cis,cis-muconate; 2-Fluoro-cis,cis-muconate; 4-Fluoromuconolactone; 5-Fluoromuconolactone; 3-Fluorocyclohexadiene-cis,cis-1,2-diol-1-carboxylate; 5-Fluorocyclohexadiene-cis,cis-1,2-diol-1-carboxylate; 4-Fluorocyclohexadiene-cis,cis-1,2-diol-1-carboxylate; 6-Fluorocyclohexadiene-cis,cis-1,2-diol-1-carboxylate; 2-Fluorocyclohexadiene-cis,cis-1,2-diol-1-carboxylate; 4-Fluorocyclohexadiene-cis,cis-1,2-diol; 1-Fluorocyclohexadiene-cis,cis-1,2-diol

Name of this pathway: Fluorobenzoate degradation - Hoyosella subflava
KEGG pathway asd00364
Class: Metabolism > Xenobiotics biodegradation and metabolism

Related pathways:
* Benzoate degradation; Dioxin degradation
